MapMan bin: Lipid metabolism > phytosterol biosynthesis > plant sterol pathway > delta7-sterol C-5 desaturase
Species: Salvia bowleyana
Database: MapMan bin assignment (PLAZA 5.0)
Identifier: 5.5.1.5
Parent bin: Lipid metabolism > phytosterol biosynthesis > plant sterol pathway

Genes assigned to this bin (1):
- SalBow3G2708
